ATP-dependent chromatin remodeling - Acromyrmex echinatior (Panamanian leafcutter ant)
KEGG pathway aec03082
Organism: Acromyrmex echinatior (Panamanian leafcutter ant) (Eukaryotes > Animals > Insects > Hymenoptera)
The steps and any description are KEGG's general ones. This genome's genes are matched to them by orthology.
Class: Genetic Information Processing > Chromosome

Genes
- Iswi (105149756): chromatin-remodeling complex ATPase chain Iswi [K11654; EC 5.6.2.-]
- Acf (105152498): bromodomain adjacent to zinc finger domain protein 1A isoform X1 [K11655]
- 105148652: bromodomain adjacent to zinc finger domain protein 2B isoform X1 [K26167]
- Chrac-16 (105145185): chromatin accessibility complex protein 1-like [K11656]
- Chrac-14 (105145467): DNA polymerase epsilon subunit 3 [K02326; EC 2.7.7.7]
- 105151804: uncharacterized protein LOC105151804 [K11657]
- Caf1-55 (105149087): probable histone-binding protein Caf1 isoform X1 [K10752]
- 105147502: chromatin complexes subunit BAP18 isoform X1 [K23406]
- Nurf-38 (105151774): inorganic pyrophosphatase isoform X1 [K11726; EC 3.6.1.1]
- 105149475: PHD finger protein rhinoceros [K25830]
- Mi-2 (105153692): LOW QUALITY PROTEIN: chromodomain-helicase-DNA-binding protein Mi-2 homolog [K11643; EC 5.6.2.-]
- 105143906: histone deacetylase Rpd3-like [K06067; EC 3.5.1.98]
- HDAC1 (105150076): histone deacetylase Rpd3 isoform X1 [K06067; EC 3.5.1.98]
- MBD-like (105148448): methyl-CpG-binding domain protein 3 isoform X1 [K11590]
- MTA1-like (105143950): metastasis-associated protein MTA3 isoform X1 [K11660]
- simj (105147907): transcriptional repressor p66-alpha isoform X1 [K23194]
- brm (105146238): ATP-dependent helicase brm isoform X1 [K11647; EC 5.6.2.-]
- Snr1 (105153934): SWI/SNF-related matrix-associated actin-dependent regulator of chromatin subfamily B member 1 [K11648]
- mor (105148181): SWI/SNF complex subunit SMARCC2 [K11649]
- Bap60 (105147267): brahma-associated protein of 60 kDa isoform X1 [K11650]
- 105145271: trithorax group protein osa-like [K11651]
- 105144390: actin-5C [K05692]
- 105145460: actin-like protein 6B [K11652]
- Bap55 (105152665): actin-like protein 6B [K11652]
- BCL7-like (105149565): B-cell CLL/lymphoma 7 protein family member B [K25605]
- osa (105154251): trithorax group protein osa isoform X1 [K11653]
- d4 (105146934): zinc finger protein DPF3 isoform X1 [K13196]
- Bap170 (105144977): AT-rich interactive domain-containing protein 2 isoform X1 [K11765]
- polybromo (105152611): protein polybromo-1 isoform X1 [K11757]
- Brd7-9 (105155094): bromodomain-containing protein 7 isoform X1 [K11723]
- Ino80 (105146838): putative DNA helicase Ino80 [K11665; EC 5.6.2.-]
- 105150350: INO80 complex subunit B [K11666]
- 105146887: INO80 complex subunit C [K11667]
- l(3)L1231 (105153885): INO80 complex subunit D isoform X1 [K11668]
- 105145622: uncharacterized protein LOC105145622 [K11669]
- NFRKB (105150233): LOW QUALITY PROTEIN: nuclear factor related to kappa-B-binding protein [K11671]
- Rcd5 (105154537): microspherule protein 1 [K11674]
- Uch-L5 (105154825): ubiquitin carboxyl-terminal hydrolase isozyme L5 [K05610; EC 3.4.19.12]
- pont (105154424): ruvB-like 1 [K04499; EC 5.6.2.4]
- rept (105146869): ruvB-like 2 [K11338; EC 5.6.2.3]
- Arp5 (105143513): actin-related protein 5 [K11672]
- Arp8 (105152307): actin-related protein 8 [K11673]
- 105154487: transcriptional repressor protein YY1-like isoform X1 [K09201]
- dom (105144340): helicase domino [K11661; EC 5.6.2.-]
- DMAP1 (105150820): DNA methyltransferase 1-associated protein 1 [K11324]
- Gas41 (105152838): YEATS domain-containing protein 4 [K11341]
- YL-1 (105143603): vacuolar protein sorting-associated protein 72 homolog isoform X1 [K11664]
- 105145666: histone H2A-like [K11251]
- 105150824: histone H2A-like [K11251]
- 105150827: histone H2A-like [K11251]
- His2Av (105154673): histone H2A.V [K11251]
- 105147929: histone H2A [K11251]
- 105147932: histone H2A-like [K11251]
- 105148158: actin-related protein 6 [K11662]
- 105148948: zinc finger HIT domain-containing protein 1 [K11663]
- Nipped-A (105143081): transcription-associated protein 1 [K08874]
- MRG15 (105143723): mortality factor 4-like protein 1 [K11339]
- MrgBP (105148756): MRG/MORF4L-binding protein [K11343]
- Brd8 (105154937): bromodomain-containing protein 8 isoform X1 [K11321]
- Ing3 (105151214): inhibitor of growth protein 3 isoform X1 [K11319]
- E(Pc) (105153001): enhancer of polycomb homolog 1 [K11322]
- Eaf6 (105149267): chromatin modification-related protein MEAF6 [K11344]
- Tip60 (105151620): histone acetyltransferase Tip60 [K11304; EC 2.3.1.48]
